A KEGG organism pathway
Organism: Vagococcus hydrophili (Prokaryotes > Bacteria > Bacilli > Vagococcus)
The steps and any description are KEGG's general ones. This genome's genes are matched to them by orthology.

Reactions:
  3-Oxohexanoyl-CoA <=> Butanoyl-CoA + Acetyl-CoA. Acetyl-CoA + Butanoyl-CoA <=> CoA + 3-Oxohexanoyl-CoA (R01177, EC 2.3.1.9). Catalysed by acetyl-CoA C-acetyltransferase: G7082_14625, G7082_03440, G7082_10500.
  Acetoacetyl-CoA <=> Acetyl-CoA. 2 Acetyl-CoA <=> CoA + Acetoacetyl-CoA (R00238, EC 2.3.1.9). Catalysed by acetyl-CoA C-acetyltransferase: G7082_14625, G7082_03440, G7082_10500.
  Hexadecanoic acid <=> Palmitoyl-CoA. ATP + Hexadecanoic acid + CoA <=> AMP + Palmitoyl-CoA + Diphosphate (R01280, EC 6.2.1.3). Catalysed by long-chain-fatty-acid---CoA ligase: G7082_03435.
  Primary alcohol <=> Aldehyde. Primary alcohol + NAD+ <=> Aldehyde + NADH + H+ (R00623, EC 1.1.1.1). Catalysed by acetaldehyde dehydrogenase / alcohol dehydrogenase: adhE (G7082_03780).
  Aldehyde <=> Fatty acid. Aldehyde + NAD+ + H2O <=> Fatty acid + NADH + H+ (R00631, EC 1.2.1.3). Catalysed by aldehyde dehydrogenase (NAD+): G7082_14245, G7082_00480.

Name of this pathway: Fatty acid degradation - Vagococcus hydrophili
KEGG pathway vhy00071
Class: Metabolism > Lipid metabolism

Modules complete in this genome:
  beta-Oxidation, acyl-CoA synthesis (M00086)
